A KEGG organism pathway
Organism: Sphingobacterium sp. DR205 (Prokaryotes > Bacteria > Bacteroidota > Sphingobacterium)
The steps and any description are KEGG's general ones. This genome's genes are matched to them by orthology.

[Genes]
* G6053_04805: TolC family protein [K12340]
* G6053_04905: TolC family protein [K12340]
* G6053_06505: TolC family protein [K12340]
* G6053_06625: TolC family protein [K12340]
* G6053_10320: TolC family protein [K12340]
* G6053_11845: TolC family protein [K12340]
* G6053_11980: TolC family protein [K12340]
* G6053_12575: TolC family protein [K12340]
* G6053_14460: TolC family protein [K12340]
* G6053_14670: TolC family protein [K12340]
* G6053_15575: TolC family protein [K12340]
* G6053_16350: TolC family protein [K12340]
* G6053_16405: TolC family protein [K12340]
* G6053_17550: TolC family protein [K12340]
* G6053_18225: TolC family protein [K12340]
* G6053_18275: TolC family protein [K12340]
* G6053_18410: TolC family protein [K12340]
* G6053_25005: TolC family protein [K12340]
* G6053_25145: TolC family protein [K12340]
* G6053_05765: protein translocase subunit SecDF [K12257]
* secE (G6053_04860): preprotein translocase subunit SecE [K03073]
* secG (G6053_02370): preprotein translocase subunit SecG [K03075]
* secY (G6053_02885): preprotein translocase subunit SecY [K03076]
* yajC (G6053_10175): preprotein translocase subunit YajC [K03210]
* yidC (G6053_26010): membrane protein insertase YidC [K03217]
* secA (G6053_00140): preprotein translocase subunit SecA [K03070; EC 7.4.2.8]
* ftsY (G6053_00255): signal recognition particle-docking protein FtsY [K03110]
* ffh (G6053_04495): signal recognition particle protein [K03106; EC 3.6.5.4]
* G6053_24270: twin-arginine translocase TatA/TatE family subunit [K03116]
* G6053_26125: twin-arginine translocase TatA/TatE family subunit [K03116]
* tatC (G6053_04595): twin-arginine translocase subunit TatC [K03118]

This pathway is Bacterial secretion system - Sphingobacterium sp. DR205.
KEGG pathway spdr03070
Class: Environmental Information Processing > Membrane transport
